# Atp6v1a
Organism: Mus musculus (translated from human by orthology)
Identifier: P50516
Protein name: V-type proton ATPase catalytic subunit A

Regulation collected from pathway and interaction resources:
1. Signalling regulators without a cited paper, each acts on Atp6v1a: Atm [SPIKE]
2. Ar (Androgen receptor) regulates transcription of Atp6v1a [HTRIdb; PMID 20610535]
3. Yy1 (Transcriptional repressor protein YY1) induces transcription of Atp6v1a [SIGNOR; PMID 28592880]
4. Phosphorylation at Ser175 by Aurka [PhosphoSite]; Prkaca [PhosphoSite]
5. Phosphorylation at Ser384 by Prkaa1 [PhosphoSite]